Organism: Desulfoluna spongiiphila. Proteins placed by automatic annotation (unreviewed entries).

Member: glycerol-3-phosphate dehydrogenase [NAD(P)(+)] (EC 1.1.1.94); glycerol-3-phosphate dehydrogenase (NAD(+)) (EC 1.1.1.8). Genes: gpsA (SAMN05216233_10731, A0A1G5F1M9)
  sn-glycerol 3-phosphate + NAD(+) = dihydroxyacetone phosphate + NADH + H(+) [RHEA:11092]
  sn-glycerol 3-phosphate + NADP(+) = dihydroxyacetone phosphate + NADPH + H(+) [RHEA:11096]

Pathway: glycerophospholipid metabolism (membrane lipid metabolism) in Desulfoluna spongiiphila.
